# Cellular respiration > oxidative phosphorylation > NADH dehydrogenase complex > module P (proton translocation) > component ND3/NQO7

Organism: Triticum aestivum
Source: MapMan bin assignment (PLAZA 5.0)

Genes assigned to this bin (23):
- LOC123039220 (NADH-ubiquinone oxidoreductase chain 3-like)
- LOC123044167 (NADH-ubiquinone oxidoreductase chain 3)
- LOC123044193 (NADH-ubiquinone oxidoreductase chain 3-like)
- LOC123055368 (NADH-ubiquinone oxidoreductase chain 3-like)
- LOC123060962 (NADH-ubiquinone oxidoreductase chain 3)
- LOC123096778 (NADH-ubiquinone oxidoreductase chain 3-like)
- LOC123124396 (NADH-ubiquinone oxidoreductase chain 3-like)
- LOC123134074 (NADH-ubiquinone oxidoreductase chain 3-like)
- LOC123137272 (NADH-ubiquinone oxidoreductase chain 3)
- LOC123148302 (NADH-ubiquinone oxidoreductase chain 3-like)
- LOC123167354 (NADH-ubiquinone oxidoreductase chain 3-like)
- LOC123175587 (NADH-ubiquinone oxidoreductase chain 3-like)
- LOC123180905 (NADH-ubiquinone oxidoreductase chain 3-like)
- TraesCS1B03G1228300
- TraesCS3B03G0775900
- TraesCS4D03G0301000
- TraesCS4D03G0380200
- TraesCS5A03G0048800
- TraesCS5D03G0321600
- TraesCS7A03G0235500
- TraesCS7B03G1233900
- TraesCSU03G0138000
- TraesCSU03G0469000

Identifier: 2.4.1.3.3
Parent bin: Cellular respiration > oxidative phosphorylation > NADH dehydrogenase complex > module P (proton translocation)
